Selenocompound metabolism - Thermaerobacter sp. FW80
KEGG pathway thef00450
Organism: Thermaerobacter sp. FW80 (Prokaryotes > Bacteria > Clostridia > Thermaerobacter)
Genes are placed on KEGG's reference pathway by orthology. The organism may not use every step.
Class: Metabolism > Metabolism of other amino acids

[Reactions]
  L-Selenocysteine => L-Alanine + Hydrogen selenide. L-Selenocysteine + Reduced acceptor <=> Hydrogen selenide + L-Alanine + Acceptor (R03599, EC 4.4.1.16). Catalysed by cysteine desulfurase / selenocysteine lyase: E1B22_00585, E1B22_04095.
  Hydrogen selenide => Selenophosphoric acid. ATP + Hydrogen selenide + H2O <=> AMP + Selenophosphoric acid + Orthophosphate (R03595, EC 2.7.9.3). Catalysed by selenide, water dikinase: selD (E1B22_07565).
  L-Seryl-tRNA(Sec) + Selenophosphoric acid => L-Selenocysteinyl-tRNA(Sec). L-Seryl-tRNA(Sec) + Selenophosphoric acid <=> L-Selenocysteinyl-tRNA(Sec) + Orthophosphate (R08219, EC 2.9.1.1). Catalysed by L-seryl-tRNA(Ser) seleniumtransferase: E1B22_09390.
  Selenate => Adenylyl selenate. ATP + Selenate <=> Diphosphate + Adenylyl selenate (R04929, EC 2.7.7.4). Catalysed by 3'-phosphoadenosine 5'-phosphosulfate synthase: cysC (E1B22_11675).
  Selenohomocysteine => L-Selenomethionine. Selenohomocysteine + 5-Methyltetrahydropteroyltri-L-glutamate <=> L-Selenomethionine + Tetrahydropteroyltri-L-glutamate (R09365, EC 2.1.1.13, 2.1.1.14). Catalysed by 5-methyltetrahydropteroyltriglutamate--homocysteine methyltransferase: metE (E1B22_11645); methionine synthase / methylenetetrahydrofolate reductase (NADH): E1B22_11625.
  L-Selenomethionine => Selenomethionyl-tRNA(Met). ATP + L-Selenomethionine + tRNA(Met) <=> AMP + Diphosphate + Selenomethionyl-tRNA(Met) (R04773, EC 6.1.1.10). Catalysed by methionyl-tRNA synthetase: metG (E1B22_03940).
  Selenite => Hydrogen selenide. Hydrogen selenide + 3 NADP+ + 3 H2O <=> Selenite + 3 NADPH + 5 H+ (R03596, EC 1.8.1.9). Catalysed by thioredoxin reductase (NADPH): trxB (E1B22_04075).
  Methylselenic acid => Methaneselenol. 2 NADPH + 2 H+ + Methylselenic acid <=> 2 NADP+ + 2 H2O + Methaneselenol (R09372, EC 1.8.1.9). Catalysed by thioredoxin reductase (NADPH): trxB.
